MapMan bin: Carbohydrate metabolism > starch metabolism > degradation > sugar translocation
Species: Ostreococcus lucimarinus
Database: MapMan bin assignment (Mercator4 X4, Ensembl Plants 39)
Identifier: 3.2.2.4
Parent bin: Carbohydrate metabolism > starch metabolism > degradation
Child terms with annotated genes: Carbohydrate metabolism > starch metabolism > degradation > sugar translocation > maltose transporter (1)

Carbohydrate metabolism > starch metabolism > degradation > sugar translocation > maltose transporter (1):
- OSTLU_33584 (predicted protein)
